One subsystem of EMBL GEMs Modestobacter marinus BC501, a genome-scale metabolic model of Modestobacter marinus BC501: 4 reactions and 1 gene.
The model file names no subsystems; reactions are grouped by the subsystem or pathway that their identifiers have in BiGG, VMH, KEGG or MetaCyc, so a group may be only a fragment of its pathway.

1. DCPDPS
   Farnesyl diphosphate + 7 Isopentenyl diphosphate -> 7 Diphosphate + (E,E,E,E,E,E,E,Z,Z) Decaprenyl diphosphate  (cytosol)

2. UDPDPS2
   Isopentenyl diphosphate + (E,E,E,E,E,E,E,Z,Z) Decaprenyl diphosphate -> Diphosphate + Undecaprenyl diphosphate  (cytosol)
   Genes: WP_014739815.1

3. Decaprenyl synthase, EC 2.5.1.91
   Farnesyl diphosphate + 7 Isopentenyl diphosphate -> 7 Diphosphate + All trans Decaprenyl diphosphate  (cytosol)

4. Undecaprenyl-diphosphate synthase
   Isopentenyl diphosphate + All trans Decaprenyl diphosphate -> Diphosphate + Undecaprenyl diphosphate  (cytosol)
   Genes: WP_014739815.1

Subsystem: Polyprenyl Metabolism